Organism: Camelus dromedarius. Proteins placed by automatic annotation (unreviewed entries).

Sub-pathway: FMN from riboflavin (ATP route)
Step 1 of 1: riboflavin kinase (EC 2.7.1.26). Genes: Cadr_000015787 (A0A5N4E9E2)
  riboflavin + ATP = FMN + ADP + H(+) [RHEA:14357]

Not placed at a step:
Other members. Genes: Cadr_000015788 (A0A5N4EAD2)

Pathway: FMN biosynthesis (cofactor biosynthesis) in Camelus dromedarius.
